Heme O biosynthesis in Natronorubrum sediminis

Class: Porphyrin-containing compound metabolism. Proteins placed by automatic annotation (unreviewed entries).

Sub-pathway: heme O from protoheme
Step 1 of 1: heme o synthase (EC 2.5.1.141). Genes: ctaB (SAMN04487967_0511, A0A1H6FLM7)
  heme b + (2E,6E)-farnesyl diphosphate + H2O = Fe(II)-heme o + diphosphate [RHEA:28070]
